superpathway of guanosine nucleotides de novo biosynthesis I

Organism: Oryza punctata
Source: OpunctataCyc enzyme list, placed on PMN pathways by enzyme name (computationally predicted pathway/genome database)

Identifier: PWY-7228
Pathway class: Purine Nucleotide De Novo Biosynthesis
Sub-pathways: guanosine deoxyribonucleotides de novo biosynthesis I; guanosine ribonucleotides de novo biosynthesis
Linked pathways: IMP -> Inosine-5'-phosphate Biosynthesis
Evidence in the reference record: computational

Reaction steps:
[guanosine ribonucleotides de novo biosynthesis]
1. IMP + H2O + NAD+ <=> XMP + NADH + H+ (EC 1.1.1.205; IMP-DEHYDROG-RXN)
   enzyme: inosine 5'-monophosphate dehydrogenase, encoded by OPUNC02G34550, OPUNC03G33230
2. XMP + H2O + L-glutamine + ATP => 2 H+ + L-glutamate + GMP + diphosphate + AMP (EC 6.3.5.2; GMP-SYN-GLUT-RXN)
   enzyme: xanthosine-5'-phosphate:L-glutamine amido-ligase (AMP-forming), encoded by OPUNC08G09960
3. ATP + GMP <=> ADP + GDP (EC 2.7.4.8; GUANYL-KIN-RXN)
   enzyme: guanylate kinase, encoded by OPUNC03G14950, OPUNC12G12410
4. ATP + GDP => ADP + GTP (EC 2.7.4.6; GDPKIN-RXN)
   no enzyme is linked to this step in the database
[guanosine deoxyribonucleotides de novo biosynthesis I]
5. GDP + a reduced thioredoxin => dGDP + an oxidized thioredoxin + H2O (EC 1.17.4.1; GDPREDUCT-RXN)
   enzyme: ribonucleoside-diphosphate reductase, encoded by OPUNC02G33590, OPUNC06G01480, OPUNC06G04380, OPUNC06G09400
6. ATP + dGDP => ADP + dGTP (EC 2.7.4.6; DGDPKIN-RXN)
   no enzyme is linked to this step in the database

Genes (9): OPUNC02G34550, OPUNC03G33230, OPUNC08G09960, OPUNC03G14950, OPUNC12G12410, OPUNC02G33590, OPUNC06G01480, OPUNC06G04380, OPUNC06G09400
